# Complement and coagulation cascades - Mustela putorius furo (domestic ferret)
KEGG pathway mpuf04610
Organism: Mustela putorius furo (domestic ferret) (Eukaryotes > Animals > Mammals > Carnivora)
Derived from the reference map by orthology, which does not show that the pathway is active here.
Class: Organismal Systems > Immune system

[Interactions and regulation (reference wiring, genes placed by orthology)]
- F7 activates Coagulation factor VIIa.
- C3 activates Complement C3(H2O).
- The complex of Complement C3(H2O) + CFD activates Complement C3(H2O)/Complement factor Bb.
- Complement C3(H2O)/Complement factor Bb activates C3.
- C3 activates Complement component 3b.
- SERPINC1/SERPINA5 inhibits Coagulation factor IXa.
- The complex of Coagulation factor IXa + Coagulation factor VIIIa activates F10.
- F10 activates Coagulation factor Xa.
- The complex of VWF + F8 activates Coagulation factor VIIIa.
- SERPINC1/SERPING1 inhibits Coagulation factor XIa, Coagulation factor XIIa and Plasma kallikrein.
- Coagulation factor XIIa activates F11 and KLKB1.
- F11 activates Coagulation factor XIa.
- Coagulation factor XIa activates F9.
- F9 activates Coagulation factor IXa.
- KLKB1 activates Plasma kallikrein.
- Plasma kallikrein activates F12, KNG1 and PLG.
- F12 activates Coagulation factor XIIa.
- KNG1 activates Bradykinin.
- Bradykinin activates BDKRB2.
- PLG activates Plasmin.
- Plasmin activates C3 and C5.
- C3 activates C3a anaphylatoxin.
- C3a anaphylatoxin activates C3AR1.
- C5 activates Complement component 5b and C5a anaphylatoxin.
- C5a anaphylatoxin activates C5AR1.
- SERPING1 inhibits C1QA/C1R/C1S and the complex of MBL2 + MASP1/MASP2.
- C1QA/C1R/C1S activates C4A and C2.
- C4A activates Complement component 4b/Complement component 2a.
- Complement component 4b/Complement component 2a activates C3.
- C2 activates Complement component 4b/Complement component 2a.
- The complex of MBL2 + MASP1/MASP2 activates C4A and C2.
- CFD activates the complex of Complement C3(H2O) + CFB.
- TFPI inhibits Coagulation factor VIIa and Coagulation factor Xa.
- The complex of F3 + Coagulation factor VIIa activates F10.
- The complex of Coagulation factor Xa + Coagulation factor Va activates F2.
- F2 activates Thrombin.
- Thrombin activates FGA/FGB/FGG, F13A1/F13B, F2R, F2RL2/F2RL3, CPB2, C3 and C5.
- F13A1/F13B activates Coagulation factor XIIIa.
- CPB2 inhibits Plasmin.
- FGA/FGB/FGG activates Fibrin.
- F5 activates Coagulation factor Va.
- SERPINA5 inhibits APC.
- APC inhibits SERPINE1/SERPINA5/SERPINE2.
- APC activates F2R.
- SERPINE1/SERPINA5/SERPINE2 inhibits PLAT and PLAU.
- PLAU activates PLG and PLAUR.
- PLAT activates PLG.
- The complex of Complement component 3b + CFD activates Complement component 3b/Complement factor Bb.
- Complement component 3b/Complement factor Bb activates C3.
- CFD activates the complex of Complement component 3b + CFB.
- CFHR5/106006179 [CFHR4]/101693115 [CFHR5] inhibits CFH/101692051 [CFH].
- SERPINC1/SERPINA5 inhibits Coagulation factor Xa.
- The complex of Thrombin + THBD + PROCR activates PROC.
- PROC activates APC.
- The complex of APC + PROS1 inhibits Coagulation factor Va and Coagulation factor VIIIa.
- 101679871 [A2M] inhibits PLAU.
- SERPINA1/SERPING1 inhibits PLAU.
- The complex of C4BPA/C4BPB/CD46 + CFI activates Complement component 4b.
- Complement component 4b/Complement component 2a/Complement component 3b activates C5.
- Complement component 3b/Complement factor Bb activates C5.
- The complex of CFI + CFH group (CFH, CR1, CD46, 101692051 [CFH]) activates Complement component 3b.
- Complement component 3b activates VSIG4 and CR1.
- SERPINC1 group (SERPINC1, SERPINA5, SERPIND1, SERPINE2) inhibits Thrombin.
- 101679871 [A2M] inhibits Thrombin.
- 101679871 [A2M] inhibits Plasmin.
- SERPINF2 group (SERPINF2, SERPINA1, SERPINE2, SERPING1) inhibits Plasmin.
- CD59 inhibits Complement component 5b.
- The complex of CFI + CR1 activates Complement iC3b.
- Complement iC3b activates VSIG4, CR1, CR2, ITGAM/ITGB2 and ITGB2/101674688 [ITGAX].
- Complement component 3d activates CR2.
- CLU inhibits Complement component 5b.
- VTN inhibits the complex of C6 group (C6, C7, C8A, C8B, C8G, C9) + Complement component 5b.

[Genes]
- CPB2 (101693960): carboxypeptidase B2 isoform X1 [K01300; EC 3.4.17.20]
- F2 (101682635): prothrombin [K01313; EC 3.4.21.5]
- F10 (101692311): coagulation factor X [K01314; EC 3.4.21.6]
- PLG (101674016): plasminogen [K01315; EC 3.4.21.7]
- F7 (101670299): coagulation factor VII [K01320; EC 3.4.21.21]
- F9 (101678344): coagulation factor IX [K01321; EC 3.4.21.22]
- F11 (101689719): coagulation factor XI isoform X2 [K01323; EC 3.4.21.27]
- KLKB1 (101689429): plasma kallikrein [K01324; EC 3.4.21.34]
- F12 (101686585): coagulation factor XII isoform X1 [K01328; EC 3.4.21.38]
- C1R (101675669): complement C1r subcomponent [K01330; EC 3.4.21.41]
- C1S (101675967): complement C1s subcomponent [K01331; EC 3.4.21.42]
- C2 (101692540): complement C2 [K01332; EC 3.4.21.43]
- CFI (101692598): complement factor I [K01333; EC 3.4.21.45]
- CFD (101678869): complement factor D [K01334; EC 3.4.21.46]
- CFB (101692539): complement factor B isoform X1 [K01335; EC 3.4.21.47]
- PLAT (101693754): tissue-type plasminogen activator [K01343; EC 3.4.21.68]
- PROC (101671120): vitamin K-dependent protein C isoform X1 [K01344; EC 3.4.21.69]
- PLAU (101680648): urokinase-type plasminogen activator [K01348; EC 3.4.21.73]
- KNG1 (101670490): kininogen-1 isoform X1 [K03898]
- F8 (101685994): coagulation factor VIII [K03899]
- VWF (101677155): von Willebrand factor [K03900]
- F3 (101676001): coagulation factor III (tissue factor) [K03901]
- F5 (101679370): coagulation factor V (labile factor) [K03902]
- FGA (101685373): fibrinogen alpha chain [K03903]
- FGB (101684675): fibrinogen beta chain [K03904]
- FGG (101685673): fibrinogen gamma chain [K03905]
- F13B (101674143): coagulation factor XIII B polypeptide [K03906]
- THBD (101680062): thrombomodulin [K03907]
- PROS1 (101686438): protein S [K03908]
- TFPI (101693601): tissue factor pathway inhibitor [K03909]
- 101679871: alpha-2-macroglobulin [K03910]
- SERPINC1 (101694529): antithrombin III [K03911]
- SERPIND1 (101677621): heparin cofactor II [K03912]
- SERPINA5 (101672240): protein C inhibitor [K03913]
- F2R (101690321): proteinase-activated receptor 1 [K03914]
- BDKRB2 (101692447): B2 bradykinin receptor isoform X1 [K03915]
- F13A1 (101671512): coagulation factor XIII A chain [K03917; EC 2.3.2.13]
- SERPINE1 (101685128): plasminogen activator inhibitor 1 [K03982]
- SERPINF2 (101676678): alpha-2-antiplasmin [K03983]
- SERPINA1 (101675098): alpha-1-antitrypsin [K03984]
- PLAUR (101691733): plasminogen activator, urokinase receptor [K03985]
- C1QA (101685329): complement C1q subcomponent subunit A [K03986]
- C4A (101688875): complement component 4 [K03989]
- C3 (101670415): complement component 3 [K03990]
- MBL2 (101672656): mannose-binding lectin [K03991]
- MASP1 (101674101): mannan-binding lectin serine protease 1 [K03992; EC 3.4.21.-]
- MASP2 (101678006): mannan-binding lectin serine protease 2 isoform X1 [K03993; EC 3.4.21.104]
- C5 (101680767): complement C5 [K03994]
- C6 (101692941): complement component C6 [K03995]
- C7 (101693039): complement component C7 [K03996]
- C8A (101676192): complement component C8 alpha chain [K03997]
- C8B (101676491): complement component C8 beta chain [K03998]
- C8G (101690742): complement component C8 gamma chain [K03999]
- C9 (101671259): complement component C9 [K04000]
- SERPING1 (101688189): C1 inhibitor [K04001]
- C4BPA (101691873): complement component 4 binding protein alpha [K04002]
- C4BPB (101692915): complement component 4 binding protein beta [K04003]
- CFH (101691226): complement factor H [K04004]
- 101692051: complement factor H [K04004]
- CD55 (101688948): complement decay-accelerating factor isoform X1 [K04006]
- CD46 (101686450): membrane cofactor protein [K04007]
- CD59 (101679365): CD59 antigen [K04008]
- C3AR1 (101694084): C3a anaphylatoxin chemotactic receptor [K04009]
- C5AR1 (101692871): C5a anaphylatoxin chemotactic receptor 1 [K04010]
- CR1 (101670537): complement component (3b/4b) receptor 1 [K04011]
- CR2 (101687991): complement receptor type 2 [K04012]
- F2RL2 (101690614): coagulation factor II (thrombin) receptor-like 2 [K04235]
- F2RL3 (101680605): proteinase-activated receptor 4 isoform X1 [K04236]
- VTN (101690226): vitronectin [K06251]
- ITGAM (101674995): integrin alpha-M [K06461]
- 101674688: integrin alpha-X [K06462]
- ITGB2 (101690974): integrin beta-2 [K06464]
- PROCR (101670302): protein C receptor, endothelial (EPCR) [K06557]
- SERPINE2 (101673711): glia-derived nexin [K16643]
- CLU (101690637): clusterin [K17252]
- VSIG4 (101685804): V-set and immunoglobulin domain-containing protein 4 [K19822]
- 106006179: complement factor H-related protein 4 [K23816]
- CFHR5 (101673486): complement factor H-related protein 5 [K23817]
- 101693115: complement factor H-related protein 5 [K23817]
- ADTRP (101686178): androgen-dependent TFPI-regulating protein isoform X2 [K29010]
